A KEGG organism pathway
Organism: Pongo abelii (Sumatran orangutan) (Eukaryotes > Animals > Mammals > Primates)
Genes are placed on KEGG's reference pathway by orthology. The organism may not use every step.

Reaction sequence 1
Step 1: Dolichyl phosphate D-mannose + [Protein]-L-serine => (Man)1 (Ser/Thr)1. Dolichyl phosphate D-mannose + [Protein]-L-serine <=> Dolichyl phosphate + G13027 (R07620, EC 2.4.1.109). Catalysed by dolichyl-phosphate-mannose-protein mannosyltransferase: POMT1 (100173515), POMT2 (100437813).
Step 2: (Man)1 (Ser/Thr)1 => (GlcNAc)1 (Man)1 (Ser/Thr)1. UDP-N-acetyl-D-glucosamine + G13027 <=> UDP + G13087 (R11407, EC 2.4.1.312). Catalysed by protein O-mannose beta-1,4-N-acetylglucosaminyltransferase: POMGNT2 (100457180).
Step 3: (GlcNAc)1 (Man)1 (Ser/Thr)1 => O-mannose core M3. G13087 + UDP-N-acetyl-D-galactosamine <=> O-mannose core M3 + UDP (R12292, EC 2.4.1.313). Catalysed by beta-1,3-N-acetylgalactosaminyltransferase 2: B3GALNT2 (100443319).
Step 4: O-mannose core M3 => Phospho-core M3. O-mannose core M3 + ATP <=> Phospho-core M3 + ADP (R12293, EC 2.7.1.183). Catalysed by glycoprotein-mannosyl O6-kinase: POMK (100446965).
Step 5: New starting compound: CTP + D-Ribitol 5-phosphate => CDP-ribitol. CTP + D-Ribitol 5-phosphate <=> Diphosphate + CDP-ribitol (R02921, EC 2.7.7.40). Catalysed by D-ribitol-5-phosphate cytidylyltransferase: CRPPA (100436260).
Step 6: CDP-ribitol + Phospho-core M3 => (GalNAc)1 (GlcNAc)1 (Man)1 (Rib-ol)1 (P)2 (Ser/Thr)1. Phospho-core M3 + CDP-ribitol <=> G13093 + CMP (R12294, EC 2.7.8.-). Catalysed by fukutin: TMEM38B (100173766).
Step 7: (GalNAc)1 (GlcNAc)1 (Man)1 (Rib-ol)1 (P)2 (Ser/Thr)1 => (GalNAc)1 (GlcNAc)1 (Man)1 (Rib-ol)2 (P)3 (Ser/Thr)1. G13093 + CDP-ribitol <=> G13094 + CMP (R12295, EC 2.7.8.-). Catalysed by fukutin-related protein: FKRP (100939505).
Step 8: (GalNAc)1 (GlcNAc)1 (Man)1 (Rib-ol)2 (P)3 (Ser/Thr)1 => (GalNAc)1 (GlcNAc)1 (Man)1 (Rib-ol)2 (Xyl)1 (P)3 (Ser/Thr)1. UDP-D-xylose + G13094 <=> UDP + G13095 (R12244, EC 2.4.2.61). Catalysed by alpha-dystroglycan beta1,4-xylosyltransferase: RXYLT1 (100460186).
Step 9: (GalNAc)1 (GlcNAc)1 (Man)1 (Rib-ol)2 (Xyl)1 (P)3 (Ser/Thr)1 => (GalNAc)1 (GlcA)1 (GlcNAc)1 (Man)1 (Rib-ol)2 (Xyl)1 (P)3 (Ser/Thr)1. G13095 + UDP-D-glucuronate <=> G13096 + UDP (R12296, EC 2.4.1.-). Catalysed by beta-1,4-glucuronyltransferase 1: B4GAT1 (100173924).
Step 10: (GalNAc)1 (GlcA)1 (GlcNAc)1 (Man)1 (Rib-ol)2 (Xyl)1 (P)3 (Ser/Thr)1 => (GalNAc)1 (GlcA)1 (GlcNAc)1 (Man)1 (Rib-ol)2 (Xyl)2 (P)3 (Ser/Thr)1. G13096 + UDP-D-xylose <=> G13097 + UDP (R12297, EC 2.4.2.-). Catalysed by glycosyltransferase-like protein LARGE: LARGE1 (100174135), LARGE2 (100433054).
Step 11: (GalNAc)1 (GlcA)1 (GlcNAc)1 (Man)1 (Rib-ol)2 (Xyl)2 (P)3 (Ser/Thr)1 => (GalNAc)1 (GlcA)2 (GlcNAc)1 (Man)1 (Rib-ol)2 (Xyl)2 (P)3 (Ser/Thr)1. G13097 + UDP-D-glucuronate <=> G13098 + UDP (R12298, EC 2.4.1.-). Catalysed by glycosyltransferase-like protein LARGE: LARGE1, LARGE2.

Further reactions
(Man)1 (Ser/Thr)1 => (GlcNAc)1 (Man)1 (Ser/Thr)1. UDP-N-acetyl-D-glucosamine + G13027 <=> UDP + G13026 (R07619, EC 2.4.1.-). Catalysed by beta-1,2-N-acetylglucosaminyltransferase: POMGNT1 (100174367).
(GlcNAc)1 (Man)1 (Ser/Thr)1 => (GlcNAc)2 (Man)1 (Ser/Thr)1. UDP-N-acetyl-D-glucosamine + G13026 <=> UDP + G13028 (R07621, EC 2.4.1.-). Catalysed by mannosyl alpha-1,6-glycoprotein beta-1,6-N-acetyl-glucosaminyltransferase, isozyme B: MGAT5B (103892903).

Other genes on the map
B3GAT1 (100448790): galactosylgalactosylxylosylprotein 3-beta-glucuronosyltransferase 1 isoform X1 [K00735; EC 2.4.1.135]
ST3GAL3 (100441500): CMP-N-acetylneuraminate-beta-1,4-galactoside alpha-2,3-sialyltransferase isoform X1 [K00781; EC 2.4.3.6]
FUT9 (100452333): alpha-(1,3)-fucosyltransferase 9 [K03663; EC 2.4.1.152]
FUT4 (100448470): galactoside alpha-1,3-fucosyltransferase 4 [K07632; EC 2.4.1.-]
B4GALT1 (100438031): beta-1,4-galactosyltransferase 1 [K07966; EC 2.4.1.22, 2.4.1.90, 2.4.1.38, 2.4.1.-]
B4GALT2 (100437696): beta-1,4-galactosyltransferase 2 isoform X1 [K07967; EC 2.4.1.22, 2.4.1.90, 2.4.1.38, 2.4.1.-]
B4GALT3 (100174763): beta-1,4-galactosyltransferase 3 [K07968; EC 2.4.1.90, 2.4.1.38, 2.4.1.-]
100442932: uncharacterized protein LOC100442932 [K07968; EC 2.4.1.90, 2.4.1.38, 2.4.1.-]
CHST10 (100172301): carbohydrate 3-sulfotransferase 10 [K09674; EC 2.8.2.-]
B3GAT2 (100449395): galactosylgalactosylxylosylprotein 3-beta-glucuronosyltransferase 2 [K10157; EC 2.4.1.135]

Name of this pathway: Mannose type O-glycan biosynthesis - Pongo abelii (Sumatran orangutan)
KEGG pathway pon00515
Class: Metabolism > Glycan biosynthesis and metabolism

Modules complete in this genome
O-glycan biosynthesis, mannose type (core M3) (M00872)
